# Nicotinate and nicotinamide metabolism - Paraglaciecola mesophila
KEGG pathway pmes00760
Organism: Paraglaciecola mesophila (Prokaryotes > Bacteria > other Gammaproteobacteria > Paraglaciecola)
The steps and any description are KEGG's general ones. This genome's genes are matched to them by orthology.
Class: Metabolism > Metabolism of cofactors and vitamins

NAD biosynthesis, aspartate => quinolinate => NAD (module M00115, complete in this genome):
1) L-Aspartate => Iminoaspartate. L-Aspartate + Oxygen <=> Iminoaspartate + Hydrogen peroxide (R00481, EC 1.4.3.16). Catalysed by L-aspartate oxidase: FX988_03753.
2) Iminoaspartate => Quinolinate. Quinolinate + 2 H2O + Orthophosphate <=> Iminoaspartate + Glycerone phosphate (R04292, EC 2.5.1.72). Catalysed by quinolinate synthase: FX988_01853.
3) Quinolinate => Nicotinate D-ribonucleotide. Nicotinate D-ribonucleotide + Diphosphate + CO2 <=> Quinolinate + 5-Phospho-alpha-D-ribose 1-diphosphate (R03348, EC 2.4.2.19). Catalysed by nicotinate-nucleotide pyrophosphorylase (carboxylating): FX988_03584.
4) Nicotinate D-ribonucleotide <=> Deamino-NAD+. ATP + Nicotinate D-ribonucleotide <=> Diphosphate + Deamino-NAD+ (R03005, EC 2.7.7.18). Catalysed by nicotinate-nucleotide adenylyltransferase: FX988_01070.
5) Deamino-NAD+ => NAD+. ATP + Deamino-NAD+ + Ammonia <=> AMP + Diphosphate + NAD+ (R00189, EC 6.3.1.5). Catalysed by NAD+ synthase: FX988_03746.

Further reactions:
- Maleamate => Maleic acid. Maleic acid + Ammonia <=> Maleamate + H2O (R03540, EC 3.5.1.107). Catalysed by maleamate amidohydrolase: FX988_04157.
- Succinate semialdehyde => Succinate. Succinate semialdehyde + NAD+ + H2O <=> Succinate + NADH + H+ (R00713, EC 1.2.1.16). Catalysed by succinate-semialdehyde dehydrogenase / glutarate-semialdehyde dehydrogenase: FX988_00333, FX988_01828.
- Succinate semialdehyde => Succinate. Succinate semialdehyde + NADP+ + H2O <=> Succinate + NADPH + H+ (R00714, EC 1.2.1.16, 1.2.1.79). Catalysed by succinate-semialdehyde dehydrogenase / glutarate-semialdehyde dehydrogenase: FX988_00333, FX988_01828.
- Nicotinate D-ribonucleotide => Nicotinate D-ribonucleoside. Nicotinate D-ribonucleotide + H2O <=> Nicotinate D-ribonucleoside + Orthophosphate (R03346, EC 3.1.3.5). Catalysed by 5'/3'-nucleotidase: FX988_03050; 5'-nucleotidase / UDP-sugar diphosphatase: FX988_03360.
- Deamino-NAD+ => Nicotinate D-ribonucleotide. Deamino-NAD+ + H2O <=> AMP + Nicotinate D-ribonucleotide (R03004, EC 3.6.1.22, 3.6.1.9). Catalysed by NAD+ diphosphatase: FX988_02462; nucleoside triphosphate diphosphatase: FX988_03208.
- NAD+ => Nicotinamide D-ribonucleotide. NAD+ + H2O <=> AMP + Nicotinamide D-ribonucleotide (R00103, EC 3.6.1.22, 3.6.1.9). Catalysed by NAD+ diphosphatase: FX988_02462; nucleoside triphosphate diphosphatase: FX988_03208.
- Nicotinamide D-ribonucleotide <=> NAD+. ATP + Nicotinamide D-ribonucleotide <=> Diphosphate + NAD+ (R00137, EC 2.7.7.18). Catalysed by nicotinate-nucleotide adenylyltransferase: FX988_01070.
- NAD+ => NADP+. ATP + NAD+ <=> ADP + NADP+ (R00104, EC 2.7.1.23). Catalysed by NAD+ kinase: FX988_00905.
- NAD+ => Nicotinamide. NAD+ + Histone N6-acetyl-L-lysine + H2O <=> Nicotinamide + Histone-L-lysine + O-Acetyl-ADP-ribose + H+ (R10633, EC 2.3.1.286). Catalysed by NAD-dependent protein deacetylase/lipoamidase: FX988_00510.
- NAD+ => Nicotinamide. NAD+ + Protein N6-acetyl-L-lysine + H2O <=> Nicotinamide + Protein lysine + O-Acetyl-ADP-ribose + H+ (R10634, EC 2.3.1.286). Catalysed by NAD-dependent protein deacetylase/lipoamidase: FX988_00510.
- NAD+ <=> NADP+. NADPH + NAD+ + H+ <=> NADP+ + NADH + H+ (R13176, EC 7.1.1.1). Catalysed by proton-translocating NAD(P)+ transhydrogenase subunit alpha: FX988_03254, FX988_03255; proton-translocating NAD(P)+ transhydrogenase subunit beta: FX988_03256.
- Nicotinamide D-ribonucleotide => Nicotinate D-ribonucleotide. Nicotinamide D-ribonucleotide + H2O <=> Nicotinate D-ribonucleotide + Ammonia (R02322, EC 3.5.1.42). Catalysed by nicotinamide-nucleotide amidase: FX988_03669.
- Nicotinamide D-ribonucleotide => Nicotinamide-beta-riboside. Nicotinamide D-ribonucleotide + H2O <=> Nicotinamide-beta-riboside + Orthophosphate (R02323, EC 3.1.3.5). Catalysed by 5'/3'-nucleotidase: FX988_03050; 5'-nucleotidase / UDP-sugar diphosphatase: FX988_03360.

Modules complete in this genome:
- NAD biosynthesis, aspartate => quinolinate => NAD (M00115)
